2025493.29 (emmamglass/ProbioticsAndWomensHealth): Methane metabolism
Organism: Blautia hominis
14 reactions and 47 genes.
The model file names no subsystems; reactions are grouped by the subsystem or pathway that their identifiers have in BiGG, VMH, KEGG or MetaCyc, so a group may be only a fragment of its pathway.
Gene identifiers with a prefix, such as bpro:PMF13cell1_04285, appear to be sequence matches in KEGG and can belong to other species.

reaction | equation | compartment | EC | gene rule | PMID
carbon-monoxide,water:ferredoxin oxidoreductase | CO2 + Reducedferredoxin + 3 H+ <-> CO + Oxidizedferredoxin + H2O | cytosol | 1.2.7.4 | bpro:PMF13cell1_04285 or byl:A4V09_05450 or byl:A4V09_05815 or bpro:PMF13cell1_02126 or bpro:PMF13cell1_04203 or ppac:PAP_00975 or bpro:PMF13cell1_02406 or dgi:Desgi_3959 | -
Carbon Monoxide Dehydrogenase/Acetyl-Coa Synthase (Codh/Acs) | 5-Methyl-H4MPT + CoA + CO -> Acetyl-CoA + H+ + H4MPT | cytosol | 1.2.7.4, 1.2.99.2, 2.1.1.- | rgn:RGna_10965 or bpro:PMF13cell1_04281 or byl:A4V09_05465 | -
5,10-methylenetetrahydromethanopterin:glycine hydroxymethyltransferase | H4MPT + L-Serine <-> 5,10-Methylenetetrahydromethanopterin + H2O + Glycine | cytosol | 2.1.2.-, 2.1.2.1 | emt:CPZ25_004365 or bpro:PMF13cell1_01759 | -
R09124 | (CH3)3N + CoM <-> (CH3)2NH + Methyl CoM | cytosol | 2.1.1.- | bpro:PMF13cell1_02627 or bpro:PMF13cell1_05234 or dhd:Dhaf_1730 or bpro:PMF13cell1_05237 or bpro:PMF13cell1_03187 or bpro:PMF13cell1_03196 or dor:Desor_1717 | -
dimethylamine:5-hydroxybenzimidazolylcobamide Co-methyltransferase | (CH3)2NH + CoM <-> Methanamine + Methyl CoM | cytosol | 2.1.1.249 | bpro:PMF13cell1_03818 | -
Methylamine:L-glutamate N-methyltransferase | L-Glutamate + Methanamine <-> N-Methyl-L-glutamate + NH3 | cytosol | 2.1.1.21 | bpro:PMF13cell1_01335 | -
S-FORMYLGLUTATHIONE-HYDROLASE-RXN | S-Formylglutathione + H2O <-> GSH + Formate + H+ | cytosol | 3.1.2.12 | pgi:PG_0425 or jda:BW727_101168 or lfu:HR49_12010 or srd:SD10_06820 or spop:SporoP37_09435 | -
rxn07849 | Formylmethanofuran + H2O <-> Methanofuran + Formate | cytosol | 1.2.99.5 | doa:AXF15_11390 or byl:A4V09_17810 or mhi:Mhar_0798 or dth:DICTH_1969 | -
Formate dehydrogenase (NADP+) | NADP + Formate -> NADPH + CO2 | cytosol | 1.17.1.10, 1.2.1.43 | psel:GM415_12865 or dov:DSCO28_50930 or dgi:Desgi_0792 | -
Fructose-Bisphosphate Aldolase, Putative | Glycerone-phosphate + Glyceraldehyde3-phosphate <-> D-fructose-1,6-bisphosphate | cytosol | 4.1.2.13 | bpro:PMF13cell1_00232 or bpro:PMF13cell1_03263 or byl:A4V09_23415 or bpro:PMF13cell1_00598 or bpro:PMF13cell1_03467 or bpro:PMF13cell1_02174 | -
Phosphofructokinase | ATP + D-fructose-6-phosphate <-> ADP + H+ + D-fructose-1,6-bisphosphate | cytosol | 2.7.1.11 | byl:A4V09_03215 or bpro:PMF13cell1_03252 or bpro:PMF13cell1_00586 or bpro:PMF13cell1_00233 or byl:A4V09_16885 | -
Fructose-1,6-Bisphosphatase, Putative / D-Fructose-1,6-Bisphosphate 1-Phosphohydrolase, Putative / Fbpase, Putative | H2O + D-fructose-1,6-bisphosphate <-> Phosphate + D-fructose-6-phosphate | cytosol | 3.1.3.11 | byl:A4V09_09705 | -
L-glutamate:coenzyme F420-0 ligase (GDP-forming) | 10-[(2S,3S,4R)-5-{[(1S)-1-carboxylatoethyl phosphonato]oxy}-2,3,4-trihydroxypentyl]-8-hydroxy- 2,4-dioxo-2H,3H,4H,10H-pyrimido[4,5-b]quinolin-3-ide + L-Glutamate + GTP -> Coenzyme F420-1 + Phosphate + GDP + H+ | cytosol | 6.3.2.31 | mel:Metbo_2435 | -
L-glutamate:coenzyme F420-1 ligase (GDP-forming) | Coenzyme F420-1 + L-Glutamate + GTP -> Coenzyme F420 + Phosphate + GDP + H+ | cytosol | 6.3.2.34 | mel:Metbo_2435 | -

Genes: bpro:PMF13cell1_04285, byl:A4V09_05450, byl:A4V09_05815, bpro:PMF13cell1_02126, bpro:PMF13cell1_04203, ppac:PAP_00975, bpro:PMF13cell1_02406, dgi:Desgi_3959, bpro:PMF13cell1_02627, bpro:PMF13cell1_05234, dhd:Dhaf_1730, bpro:PMF13cell1_05237, bpro:PMF13cell1_03187, bpro:PMF13cell1_03196, dor:Desor_1717, byl:A4V09_03215, bpro:PMF13cell1_03252, bpro:PMF13cell1_00586, bpro:PMF13cell1_00233, byl:A4V09_16885, pgi:PG_0425, jda:BW727_101168, lfu:HR49_12010, srd:SD10_06820, spop:SporoP37_09435, bpro:PMF13cell1_00232, bpro:PMF13cell1_03263, byl:A4V09_23415, bpro:PMF13cell1_00598, bpro:PMF13cell1_03467, bpro:PMF13cell1_02174, emt:CPZ25_004365, bpro:PMF13cell1_01759, rgn:RGna_10965, bpro:PMF13cell1_04281, byl:A4V09_05465, mel:Metbo_2435, doa:AXF15_11390, byl:A4V09_17810, mhi:Mhar_0798, dth:DICTH_1969, psel:GM415_12865, dov:DSCO28_50930, dgi:Desgi_0792, byl:A4V09_09705, bpro:PMF13cell1_03818, bpro:PMF13cell1_01335